L-histidine degradation into L-glutamate in Lentzea aerocolonigenes

Class: Amino-acid degradation. Proteins placed by automatic annotation (unreviewed entries).

Sub-pathway: N-formimidoyl-L-glutamate from L-histidine
Step 1 of 3: histidine ammonia-lyase (EC 4.3.1.3). Genes: UK23_15180 (A0A0F0H632)
  L-histidine = trans-urocanate + NH4(+) [RHEA:21232]
Step 2 of 3: urocanate hydratase (EC 4.2.1.49). Genes: hutU (UK23_15175, A0A0F0H444)
  4-imidazolone-5-propanoate = trans-urocanate + H2O [RHEA:13101]
Step 3 of 3: imidazolonepropionase (EC 3.5.2.7). Genes: hutI (UK23_15160, A0A0F0H457)
  4-imidazolone-5-propanoate + H2O = N-formimidoyl-L-glutamate [RHEA:23660]
